# Pentose and glucuronate interconversions - Hyperoodon ampullatus (northern bottlenose whale)
KEGG pathway hamp00040
Organism: Hyperoodon ampullatus (northern bottlenose whale)
The steps and any description are KEGG's general ones. This genome's genes are matched to them by orthology.
Only part of this genome's gene assignments is listed here.
Class: Metabolism > Carbohydrate metabolism

Reactions
- UDP-glucose <=> UDP-glucuronate. UDP-glucose + H2O + 2 NAD+ <=> UDP-glucuronate + 2 NADH + 2 H+ (R00286, EC 1.1.1.22). Catalysed by UDPglucose 6-dehydrogenase: UGDH (307047749).
- beta-D-Glucuronoside => D-Glucuronate. H2O + beta-D-Glucuronoside <=> D-Glucuronate + Alcohol (R01478, EC 3.2.1.31). Catalysed by beta-glucuronidase: GUSB (307062796).
- D-Glucuronate <=> L-Gulonate. L-Gulonate + NADP+ <=> D-Glucuronate + NADPH + H+ (R01481, EC 1.1.1.2). Catalysed by alcohol dehydrogenase (NADP+): AKR1A1 (307048928).
- D-Xylulose <=> D-Xylulose 5-phosphate. ATP + D-Xylulose <=> ADP + D-Xylulose 5-phosphate (R01639, EC 2.7.1.17). Catalysed by xylulokinase: XYLB (307058605).
- Xylitol <=> D-Xylose. Xylitol + NADP+ <=> D-Xylose + NADPH + H+ (R01431, EC 1.1.1.21). Catalysed by aldehyde reductase: AKR1B1 (307057865).
- D-Ribulose <=> D-Ribulose 5-phosphate. ATP + D-Ribulose <=> ADP + D-Ribulose 5-phosphate (R01526, EC 2.7.1.47). Catalysed by D-ribulokinase: FGGY (307049109).
- L-Arabitol <=> L-Arabinose. L-Arabitol + NAD+ <=> L-Arabinose + NADH + H+ (R01758, EC 1.1.1.21). Catalysed by aldehyde reductase: AKR1B1.
- L-Arabitol <=> L-Arabinose. L-Arabitol + NADP+ <=> L-Arabinose + NADPH + H+ (R01759, EC 1.1.1.21). Catalysed by aldehyde reductase: AKR1B1.
